Organism: Chenopodium quinoa
Source: MapMan bin assignment (MapMan store resource 546)

Genes assigned to this bin (2):
- aur62000526-ra
- aur62006871-ra

MapMan bin: External stimuli response > pathogen > effector-triggered immunity (ETI) network > EDS1-PAD4/SAG101 signalling heterodimers > component PAD4
Identifier: 26.9.2.4.2
Parent bin: External stimuli response > pathogen > effector-triggered immunity (ETI) network > EDS1-PAD4/SAG101 signalling heterodimers
